CTP biosynthesis via de novo pathway in Peterkaempfera bronchialis

Class: Pyrimidine metabolism. Proteins placed by automatic annotation (unreviewed entries).

Sub-pathway: UDP from UMP (UMPK route)
Step 1 of 1: UMP kinase (EC 2.7.4.22). Genes: pyrH (C7M71_021705, A0A345T6H3)
  UMP + ATP = UDP + ADP [RHEA:24400]

Sub-pathway: CTP from UDP
Step 2 of 2: CTP synthase (glutamine hydrolyzing) (EC 6.3.4.2). Genes: pyrG (C7M71_024485, A0A345T6N6)
  UTP + L-glutamine + ATP + H2O = CTP + L-glutamate + ADP + phosphate + 2 H(+) [RHEA:26426]
  UTP + NH4(+) + ATP = CTP + ADP + phosphate + 2 H(+) [RHEA:16597]
  L-glutamine + H2O = L-glutamate + NH4(+) [RHEA:15889]
